MapMan bin: Protein biosynthesis > translation initiation > eIF2A-eIF5B initiator tRNA carrier complex > Met-tRNA positioning component eIF5B
Species: Solanum tuberosum
Database: MapMan bin assignment (PLAZA 5.0)
Identifier: 17.4.3.2
Parent bin: Protein biosynthesis > translation initiation > eIF2A-eIF5B initiator tRNA carrier complex

Genes assigned to this bin (3):
- LOC102604773 (eukaryotic translation initiation factor 5B-like)
- PGSC0003DMG400027861
- PGSC0003DMG400005489
